PSMG3
Organism: Homo sapiens
Evidence: text mining, prediction, high-throughput screens or automatic expansion of pathway diagrams; not curated as such by hand
Identifier: Q9BT73
Protein name: Proteasome assembly chaperone 3

Text-mined or predicted regulation:
- Transcription factors without a cited paper, each regulates transcription of PSMG3: CTCF, EGR1, ETS1, FOXA1, STAT1, TFAP2C, ZNF263 [PAZAR, DoRothEA confidence D]; E2F4 [ARACNe-GTEx, JASPAR, PAZAR, DoRothEA confidence B]; GABPA [ENCODE-proximal]; ZBTB11 [ReMap, DoRothEA confidence D]